Underwater shoot and internode elongation

Organism: Panicum hallii ("FIL2")
Source: Plant Reactome R-PHA-9030908; GO: response to water (GO:0009415)

Inferred computationally, by protein orthology, from the curated rice pathway; names of forms and residue numbers follow that pathway's proteins.

Parent pathway: Response to submergence

Steps:

(1) Binding of IPA1 and TBA1
Reaction: GQ55_6G248800 → TB1:IPA1 (SPL14)
Takes place in: nucleoplasm
Where:
  TB1:IPA1 (SPL14) = complex of GQ55_6G248800

Genes (1): GQ55_6G248800